Metabolism of xenobiotics by cytochrome P450 - Myotis daubentonii (Daubenton's bat)
KEGG pathway mdt00980
Organism: Myotis daubentonii (Daubenton's bat) (Eukaryotes > Animals > Mammals > Chiroptera)
Derived from the reference map by orthology, which does not show that the pathway is active here.
Class: Metabolism > Xenobiotics biodegradation and metabolism

[Reactions]
* Naphthalene => (1S,2R)-Naphthalene 1,2-oxide + (1R,2S)-Naphthalene 1,2-oxide. Naphthalene + NADPH + Oxygen + H+ <=> (1R,2S)-Naphthalene 1,2-oxide + NADP+ + H2O (R07000, EC 1.14.14.1, 1.14.14.-). Catalysed by cytochrome P450 family 1 subfamily A1: CYP1A1 (132212050); cytochrome P450 family 1 subfamily A2: CYP1A2 (132226266); cytochrome P450 family 2 subfamily E1: CYP2E1 (132214409); cytochrome P450 family 2 subfamily S1: CYP2S1 (132216847).
* (1R,2S)-Naphthalene 1,2-oxide => (1R)-Hydroxy-(2R)-glutathionyl-1,2-dihydronaphthalene. (1R,2S)-Naphthalene 1,2-oxide + Glutathione <=> (1R)-Hydroxy-(2R)-glutathionyl-1,2-dihydronaphthalene (R07002, EC 2.5.1.18). Catalysed by prostaglandin-H2 D-isomerase / glutathione transferase: HPGDS (132227082); glutathione S-transferase kappa 1: GSTK1 (132242858); glutathione S-transferase P: GSTP1 (132241327).
* (1R,2S)-Naphthalene 1,2-oxide => 1,2-Dihydronaphthalene-1,2-diol. (1R,2S)-Naphthalene 1,2-oxide + H2O <=> 1,2-Dihydronaphthalene-1,2-diol (R07013, EC 3.3.2.9). Catalysed by microsomal epoxide hydrolase: EPHX1 (132222379).
* 1,2-Dihydronaphthalene-1,2-diol => Naphthalene-1,2-diol. 1,2-Dihydronaphthalene-1,2-diol + NADP+ <=> Naphthalene-1,2-diol + NADPH + H+ (R07015, EC 1.3.1.20). Catalysed by dihydrodiol dehydrogenase / D-xylose 1-dehydrogenase (NADP): DHDH (132216622).
* (1S,2R)-Naphthalene 1,2-oxide => (1R)-Glutathionyl-(2R)-hydroxy-1,2-dihydronaphthalene. (1S,2R)-Naphthalene 1,2-oxide + Glutathione <=> (1R)-Glutathionyl-(2R)-hydroxy-1,2-dihydronaphthalene (R07003, EC 2.5.1.18). Catalysed by prostaglandin-H2 D-isomerase / glutathione transferase: HPGDS; glutathione S-transferase kappa 1: GSTK1; glutathione S-transferase P: GSTP1.
* (1S,2R)-Naphthalene 1,2-oxide => (1S)-Hydroxy-(2S)-glutathionyl-1,2-dihydronaphthalene. (1S,2R)-Naphthalene 1,2-oxide + Glutathione <=> (1S)-Hydroxy-(2S)-glutathionyl-1,2-dihydronaphthalene (R07004, EC 2.5.1.18). Catalysed by prostaglandin-H2 D-isomerase / glutathione transferase: HPGDS; glutathione S-transferase kappa 1: GSTK1; glutathione S-transferase P: GSTP1.
* (1S,2R)-Naphthalene 1,2-oxide => 1,2-Dihydronaphthalene-1,2-diol. (1S,2R)-Naphthalene 1,2-oxide + H2O <=> 1,2-Dihydronaphthalene-1,2-diol (R07014, EC 3.3.2.9). Catalysed by microsomal epoxide hydrolase: EPHX1.
* Naphthalene => (1S,2R)-Naphthalene 1,2-oxide + (1R,2S)-Naphthalene 1,2-oxide. Naphthalene + NADPH + Oxygen + H+ <=> (1S,2R)-Naphthalene 1,2-oxide + NADP+ + H2O (R07001, EC 1.14.14.1, 1.14.14.-). Catalysed by cytochrome P450 family 1 subfamily A1: CYP1A1; cytochrome P450 family 1 subfamily A2: CYP1A2; cytochrome P450 family 2 subfamily E1: CYP2E1; cytochrome P450 family 2 subfamily S1: CYP2S1.
* 1-Nitronaphthalene => 1-Nitronaphthalene-5,6-oxide + 1-Nitronaphthalene-7,8-oxide. 1-Nitronaphthalene + NADPH + Oxygen + H+ <=> 1-Nitronaphthalene-7,8-oxide + NADP+ + H2O (R07021, EC 1.14.14.1, 1.14.14.-). Catalysed by cytochrome P450 family 1 subfamily A1: CYP1A1; cytochrome P450 family 1 subfamily A2: CYP1A2; cytochrome P450 family 2 subfamily E1: CYP2E1.
* 1-Nitronaphthalene-7,8-oxide => 1-Nitro-7-hydroxy-8-glutathionyl-7,8-dihydronaphthalene. 1-Nitronaphthalene-7,8-oxide + Glutathione <=> 1-Nitro-7-hydroxy-8-glutathionyl-7,8-dihydronaphthalene (R07023, EC 2.5.1.18). Catalysed by prostaglandin-H2 D-isomerase / glutathione transferase: HPGDS; glutathione S-transferase kappa 1: GSTK1; glutathione S-transferase P: GSTP1.
* 1-Nitronaphthalene-7,8-oxide => 1-Nitro-7-glutathionyl-8-hydroxy-7,8-dihydronaphthalene. 1-Nitronaphthalene-7,8-oxide + Glutathione <=> 1-Nitro-7-glutathionyl-8-hydroxy-7,8-dihydronaphthalene (R07024, EC 2.5.1.18). Catalysed by prostaglandin-H2 D-isomerase / glutathione transferase: HPGDS; glutathione S-transferase kappa 1: GSTK1; glutathione S-transferase P: GSTP1.
* 1-Nitronaphthalene-5,6-oxide => 1-Nitro-5-hydroxy-6-glutathionyl-5,6-dihydronaphthalene. 1-Nitronaphthalene-5,6-oxide + Glutathione <=> 1-Nitro-5-hydroxy-6-glutathionyl-5,6-dihydronaphthalene (R07025, EC 2.5.1.18). Catalysed by prostaglandin-H2 D-isomerase / glutathione transferase: HPGDS; glutathione S-transferase kappa 1: GSTK1; glutathione S-transferase P: GSTP1.
* 1-Nitronaphthalene-5,6-oxide => 1-Nitro-5-glutathionyl-6-hydroxy-5,6-dihydronaphthalene. 1-Nitronaphthalene-5,6-oxide + Glutathione <=> 1-Nitro-5-glutathionyl-6-hydroxy-5,6-dihydronaphthalene (R07026, EC 2.5.1.18). Catalysed by prostaglandin-H2 D-isomerase / glutathione transferase: HPGDS; glutathione S-transferase kappa 1: GSTK1; glutathione S-transferase P: GSTP1.
* 1-Nitronaphthalene-5,6-oxide => 1-Nitro-5,6-dihydroxy-dihydronaphthalene. 1-Nitronaphthalene-5,6-oxide + H2O <=> 1-Nitro-5,6-dihydroxy-dihydronaphthalene (R07027, EC 3.3.2.9). Catalysed by microsomal epoxide hydrolase: EPHX1.
* 1-Nitronaphthalene => 1-Nitronaphthalene-5,6-oxide + 1-Nitronaphthalene-7,8-oxide. 1-Nitronaphthalene + NADPH + Oxygen + H+ <=> 1-Nitronaphthalene-5,6-oxide + NADP+ + H2O (R07022, EC 1.14.14.1, 1.14.14.-). Catalysed by cytochrome P450 family 1 subfamily A1: CYP1A1; cytochrome P450 family 1 subfamily A2: CYP1A2; cytochrome P450 family 2 subfamily E1: CYP2E1.
* Bromobenzene => Bromobenzene-3,4-oxide. Bromobenzene + NADPH + Oxygen + H+ <=> Bromobenzene-3,4-oxide + NADP+ + H2O (R07066, EC 1.14.14.-). Catalysed by cytochrome P450 family 2 subfamily E1: CYP2E1.
* Bromobenzene-3,4-oxide => 3,4-Dihydro-3-hydroxy-4-S-glutathionyl bromobenzene. Bromobenzene-3,4-oxide + Glutathione <=> 3,4-Dihydro-3-hydroxy-4-S-glutathionyl bromobenzene (R07069, EC 2.5.1.18). Catalysed by prostaglandin-H2 D-isomerase / glutathione transferase: HPGDS; glutathione S-transferase kappa 1: GSTK1; glutathione S-transferase P: GSTP1.
* Bromobenzene-3,4-oxide => Bromobenzene-3,4-dihydrodiol. Bromobenzene-3,4-oxide + H2O <=> Bromobenzene-3,4-dihydrodiol (R07071, EC 3.3.2.9). Catalysed by microsomal epoxide hydrolase: EPHX1.
* 4-Bromophenol => 4-Bromophenol-2,3-epoxide. 4-Bromophenol + NADPH + Oxygen + H+ <=> 4-Bromophenol-2,3-epoxide + NADP+ + H2O (R07075, EC 1.14.14.-). Catalysed by cytochrome P450 family 2 subfamily E1: CYP2E1.
* Bromobenzene => Bromobenzene-2,3-oxide. Bromobenzene + NADPH + Oxygen + H+ <=> Bromobenzene-2,3-oxide + NADP+ + H2O (R07068, EC 1.14.14.-). Catalysed by cytochrome P450 family 2 subfamily E1: CYP2E1.
* Bromobenzene-2,3-oxide => 2,3-Dihydro-2-S-glutathionyl-3-hydroxy bromobenzene. Bromobenzene-2,3-oxide + Glutathione <=> 2,3-Dihydro-2-S-glutathionyl-3-hydroxy bromobenzene (R07070, EC 2.5.1.18). Catalysed by prostaglandin-H2 D-isomerase / glutathione transferase: HPGDS; glutathione S-transferase kappa 1: GSTK1; glutathione S-transferase P: GSTP1.
* Bromobenzene-2,3-oxide => Bromobenzene-2,3-dihydrodiol. Bromobenzene-2,3-oxide + H2O <=> Bromobenzene-2,3-dihydrodiol (R07072, EC 3.3.2.9). Catalysed by microsomal epoxide hydrolase: EPHX1.
* Benzo[a]pyrene => Benzo[a]pyrene-4,5-oxide + Benzo[a]pyrene-9,10-oxide + Benzo[a]pyrene-7,8-oxide. Benzo[a]pyrene + NADPH + Oxygen + H+ <=> Benzo[a]pyrene-9,10-oxide + NADP+ + H2O (R07079, EC 1.14.14.1). Catalysed by cytochrome P450 family 1 subfamily A1: CYP1A1; cytochrome P450 family 1 subfamily B1: CYP1B1 (132213463).
* Benzo[a]pyrene-7,8-oxide => Benzo[a]pyrene-7,8-dihydrodiol. Benzo[a]pyrene-7,8-oxide + H2O <=> Benzo[a]pyrene-7,8-dihydrodiol (R07082, EC 3.3.2.9). Catalysed by microsomal epoxide hydrolase: EPHX1.
* Benzo[a]pyrene-7,8-dihydrodiol => 7,8-Dihydro-7-hydroxy-8-S-glutathionyl-benzo[a]pyrene. Benzo[a]pyrene-7,8-dihydrodiol + Glutathione <=> 7,8-Dihydro-7-hydroxy-8-S-glutathionyl-benzo[a]pyrene + H2O (R07084, EC 2.5.1.18). Catalysed by prostaglandin-H2 D-isomerase / glutathione transferase: HPGDS; glutathione S-transferase kappa 1: GSTK1; glutathione S-transferase P: GSTP1.
* Benzo[a]pyrene-7,8-dihydrodiol => Benzo[a]pyrene-7,8-dihydrodiol-9,10-oxide. Benzo[a]pyrene-7,8-dihydrodiol + NADPH + Oxygen + H+ <=> Benzo[a]pyrene-7,8-dihydrodiol-9,10-oxide + NADP+ + H2O (R07085, EC 1.14.14.1). Catalysed by cytochrome P450 family 1 subfamily A1: CYP1A1; cytochrome P450 family 1 subfamily B1: CYP1B1.
* 9-Hydroxybenzo[a]pyrene => 9-Hydroxybenzo[a]pyrene-4,5-oxide. 9-Hydroxybenzo[a]pyrene + NADPH + Oxygen + H+ <=> 9-Hydroxybenzo[a]pyrene-4,5-oxide + NADP+ + H2O (R07087, EC 1.14.14.1). Catalysed by cytochrome P450 family 1 subfamily A1: CYP1A1; cytochrome P450 family 1 subfamily B1: CYP1B1.
* Benzo[a]pyrene-4,5-oxide => 4,5-Dihydro-4-hydroxy-5-S-glutathionyl-benzo[a]pyrene. Benzo[a]pyrene-4,5-oxide + Glutathione <=> 4,5-Dihydro-4-hydroxy-5-S-glutathionyl-benzo[a]pyrene (R07083, EC 2.5.1.18). Catalysed by prostaglandin-H2 D-isomerase / glutathione transferase: HPGDS; glutathione S-transferase kappa 1: GSTK1; glutathione S-transferase P: GSTP1.
* Benzo[a]pyrene => Benzo[a]pyrene-4,5-oxide + Benzo[a]pyrene-9,10-oxide + Benzo[a]pyrene-7,8-oxide. Benzo[a]pyrene + NADPH + Oxygen + H+ <=> Benzo[a]pyrene-7,8-oxide + NADP+ + H2O (R07080, EC 1.14.14.1). Catalysed by cytochrome P450 family 1 subfamily A1: CYP1A1; cytochrome P450 family 1 subfamily B1: CYP1B1.
* Benzo[a]pyrene => Benzo[a]pyrene-4,5-oxide + Benzo[a]pyrene-9,10-oxide + Benzo[a]pyrene-7,8-oxide. Benzo[a]pyrene + NADPH + Oxygen + H+ <=> Benzo[a]pyrene-4,5-oxide + NADP+ + H2O (R07081, EC 1.14.14.1). Catalysed by cytochrome P450 family 1 subfamily A1: CYP1A1; cytochrome P450 family 1 subfamily B1: CYP1B1.
* 1,1-Dichloroethylene => 2,2-Dichloroacetaldehyde. 1,1-Dichloroethylene + NADPH + Oxygen + H+ <=> 2,2-Dichloroacetaldehyde + NADP+ + H2O (R07088, EC 1.14.14.-). Catalysed by cytochrome P450 family 2 subfamily E1: CYP2E1.
* 2,2-Dichloroacetaldehyde => S-(2,2-Dichloro-1-hydroxy)ethyl glutathione. 2,2-Dichloroacetaldehyde + Glutathione <=> S-(2,2-Dichloro-1-hydroxy)ethyl glutathione (R07091, EC 2.5.1.18). Catalysed by prostaglandin-H2 D-isomerase / glutathione transferase: HPGDS; glutathione S-transferase kappa 1: GSTK1; glutathione S-transferase P: GSTP1.
* 1,1-Dichloroethylene => 1,1-Dichloroethylene epoxide. 1,1-Dichloroethylene + NADPH + Oxygen + H+ <=> 1,1-Dichloroethylene epoxide + NADP+ + H2O (R07089, EC 1.14.14.-). Catalysed by cytochrome P450 family 2 subfamily E1: CYP2E1.
* 1,1-Dichloroethylene epoxide => 2-(S-Glutathionyl)acetyl chloride. 1,1-Dichloroethylene epoxide + Glutathione <=> 2-(S-Glutathionyl)acetyl chloride + Hydrochloric acid (R07092, EC 2.5.1.18). Catalysed by prostaglandin-H2 D-isomerase / glutathione transferase: HPGDS; glutathione S-transferase kappa 1: GSTK1; glutathione S-transferase P: GSTP1.
* 2-(S-Glutathionyl)acetyl chloride => 2-(S-Glutathionyl)acetyl glutathione. 2-(S-Glutathionyl)acetyl chloride + Glutathione <=> 2-(S-Glutathionyl)acetyl glutathione + Hydrochloric acid (R07094, EC 2.5.1.18). Catalysed by prostaglandin-H2 D-isomerase / glutathione transferase: HPGDS; glutathione S-transferase kappa 1: GSTK1; glutathione S-transferase P: GSTP1.
* 1,1-Dichloroethylene => Chloroacetyl chloride. 1,1-Dichloroethylene + NADPH + Oxygen + H+ <=> Chloroacetyl chloride + NADP+ + H2O (R07090, EC 1.14.14.-). Catalysed by cytochrome P450 family 2 subfamily E1: CYP2E1.
* Chloroacetyl chloride => S-(2-Chloroacetyl)glutathione. Chloroacetyl chloride + Glutathione <=> S-(2-Chloroacetyl)glutathione + Hydrochloric acid (R07093, EC 2.5.1.18). Catalysed by prostaglandin-H2 D-isomerase / glutathione transferase: HPGDS; glutathione S-transferase kappa 1: GSTK1; glutathione S-transferase P: GSTP1.
* Trichloroethene => TCE epoxide. Trichloroethene + NADPH + Oxygen + H+ <=> TCE epoxide + NADP+ + H2O (R07098, EC 1.14.14.1, 1.14.14.-). Catalysed by cytochrome P450 family 1 subfamily A1: CYP1A1; cytochrome P450 family 1 subfamily A2: CYP1A2; cytochrome P450 family 2 subfamily E1: CYP2E1.
* Trichloroethene <=> Chloral. Trichloroethene + NADPH + Oxygen + H+ <=> Chloral + NADP+ + H2O (R07099, EC 1.14.14.1, 1.14.14.-). Catalysed by cytochrome P450 family 1 subfamily A1: CYP1A1; cytochrome P450 family 1 subfamily A2: CYP1A2; cytochrome P450 family 2 subfamily E1: CYP2E1.
* Chloral hydrate => Trichloroacetate. Chloral hydrate + NAD+ <=> Trichloroacetate + NADH + H+ (R07104, EC 1.2.1.5). Catalysed by aldehyde dehydrogenase (NAD(P)+): ALDH3A1 (132217940), ALDH3B2 (132241317), ALDH3B1 (132241321).
* Chloral hydrate => Trichloroethanol. Chloral hydrate + NADH + H+ <=> Trichloroethanol + NAD+ + H2O (R07105, EC 1.1.1.1). Catalysed by S-(hydroxymethyl)glutathione dehydrogenase / alcohol dehydrogenase: 132215913; alcohol dehydrogenase 1/7: 132215907; alcohol dehydrogenase 6: ADH6 (132216001); alcohol dehydrogenase 4: 132215912.
* Trichloroethanol <=> Trichloroethanol glucuronide. Trichloroethanol + UDP-glucuronate <=> Trichloroethanol glucuronide + UDP (R07106, EC 2.4.1.17). Catalysed by glucuronosyltransferase: 132218348, 132218369, 132218379, 132218386, 132218402, 132218448, 132218478, 132218507, 132218514, 132238369, 132238370, UGT1A1 (132238374).
* Trichloroethanol => Trichloroacetate. Trichloroethanol + 2 NADPH + 2 Oxygen + 2 H+ <=> Trichloroacetate + 2 NADP+ + 3 H2O (R07107, EC 1.14.14.-). Catalysed by cytochrome P450 family 2 subfamily E1: CYP2E1.
* Trichloroethene => S-(1,2-Dichlorovinyl)glutathione. Trichloroethene + Glutathione <=> S-(1,2-Dichlorovinyl)glutathione + Hydrochloric acid (R07100, EC 2.5.1.18). Catalysed by prostaglandin-H2 D-isomerase / glutathione transferase: HPGDS; glutathione S-transferase kappa 1: GSTK1; glutathione S-transferase P: GSTP1.
* 1,2-Dibromoethane => 2-Bromoacetaldehyde. 1,2-Dibromoethane + NADPH + Oxygen + H+ <=> 2-Bromoacetaldehyde + NADP+ + H2O + Hydrobromic acid (R07112, EC 1.14.14.-). Catalysed by cytochrome P450 family 2 subfamily E1: CYP2E1.
* 2-Bromoacetaldehyde => S-(Formylmethyl)glutathione. 2-Bromoacetaldehyde + Glutathione <=> S-(Formylmethyl)glutathione + Hydrobromic acid (R07116, EC 2.5.1.18). Catalysed by prostaglandin-H2 D-isomerase / glutathione transferase: HPGDS; glutathione S-transferase kappa 1: GSTK1; glutathione S-transferase P: GSTP1.
* 1,2-Dibromoethane => Glutathione episulfonium ion. 1,2-Dibromoethane + Glutathione + H+ <=> Glutathione episulfonium ion + 2 Hydrobromic acid (R07113, EC 2.5.1.18). Catalysed by prostaglandin-H2 D-isomerase / glutathione transferase: HPGDS; glutathione S-transferase kappa 1: GSTK1; glutathione S-transferase P: GSTP1.
* Aflatoxin B1 => Aflatoxin M1. Aflatoxin B1 + Oxygen + NADPH + H+ <=> Aflatoxin M1 + H2O + NADP+ (R09405, EC 1.14.14.1). Catalysed by cytochrome P450 family 1 subfamily A2: CYP1A2.
* Aflatoxin B1 => Aflatoxin B1-endo-8,9-epoxide. Aflatoxin B1 + Oxygen + NADPH + H+ <=> Aflatoxin B1-endo-8,9-epoxide + H2O + NADP+ (R09407, EC 1.14.14.1). Catalysed by cytochrome P450 family 1 subfamily A2: CYP1A2.
* Aflatoxin B1 => Aflatoxin B1-exo-8,9-epoxide. Aflatoxin B1 + Oxygen + NADPH + H+ <=> Aflatoxin B1-exo-8,9-epoxide + H2O + NADP+ (R09408, EC 1.14.14.1). Catalysed by cytochrome P450 family 1 subfamily A2: CYP1A2.
* Aflatoxin B1-exo-8,9-epoxide => Aflatoxin B1exo-8,9-epoxide-GSH. Aflatoxin B1-exo-8,9-epoxide + Glutathione <=> Aflatoxin B1exo-8,9-epoxide-GSH (R09409, EC 2.5.1.18). Catalysed by prostaglandin-H2 D-isomerase / glutathione transferase: HPGDS; glutathione S-transferase kappa 1: GSTK1; glutathione S-transferase P: GSTP1.
* Aflatoxin B1-exo-8,9-epoxide => Aflatoxin B1 diol. Aflatoxin B1-exo-8,9-epoxide + H2O <=> Aflatoxin B1 diol (R09410, EC 3.3.2.9). Catalysed by microsomal epoxide hydrolase: EPHX1.
* Aflatoxin B1 dialdehyde <=> 1,2,3,4-Tetrahydro-alpha,7-dihydroxy-beta-(hydroxymethyl)-9-methoxy-3,4-dioxocyclopenta[c][1]benzopyran-6-propanal (R09412). Catalysed by aflatoxin B1 aldehyde reductase: AKR7A2 (132231602).
* 1,2,3,4-Tetrahydro-alpha,7-dihydroxy-beta-(hydroxymethyl)-9-methoxy-3,4-dioxocyclopenta[c][1]benzopyran-6-propanal <=> 6-[2,3-Dihydroxy-1-(hydroxymethyl)propyl]-1,2-dihydro-7-hydroxy-9-methoxy-cyclopenta[c][1]benzopyran-3,4-dione (R09414). Catalysed by aflatoxin B1 aldehyde reductase: AKR7A2.
* Aflatoxin B1 dialdehyde <=> alpha-(1,2-Dihydroxyethyl)-1,2,3,4-tetrahydro-7-hydroxy-9-methoxy-3,4-dioxocyclopenta[c][1]benzopyran-6-acetaldehyde (R09413). Catalysed by aflatoxin B1 aldehyde reductase: AKR7A2.
* alpha-(1,2-Dihydroxyethyl)-1,2,3,4-tetrahydro-7-hydroxy-9-methoxy-3,4-dioxocyclopenta[c][1]benzopyran-6-acetaldehyde <=> 6-[2,3-Dihydroxy-1-(hydroxymethyl)propyl]-1,2-dihydro-7-hydroxy-9-methoxy-cyclopenta[c][1]benzopyran-3,4-dione (R09415). Catalysed by aflatoxin B1 aldehyde reductase: AKR7A2.
* 7,12-Dimethylbenz[a]anthracene => 1a,11b-Dihydro-4,9-dimethylbenz[a]anthra[3,4-b]oxirene. 7,12-Dimethylbenz[a]anthracene + Oxygen + NADPH + H+ <=> 1a,11b-Dihydro-4,9-dimethylbenz[a]anthra[3,4-b]oxirene + H2O + NADP+ (R09416, EC 1.14.14.1). Catalysed by cytochrome P450 family 1 subfamily B1: CYP1B1.
* 1a,11b-Dihydro-4,9-dimethylbenz[a]anthra[3,4-b]oxirene => trans-3,4-Dihydro-3,4-dihydroxy-7,12-dimethylbenz[a]anthracene. 1a,11b-Dihydro-4,9-dimethylbenz[a]anthra[3,4-b]oxirene + H2O <=> trans-3,4-Dihydro-3,4-dihydroxy-7,12-dimethylbenz[a]anthracene (R09417, EC 3.3.2.9). Catalysed by microsomal epoxide hydrolase: EPHX1.
* trans-3,4-Dihydro-3,4-dihydroxy-7,12-dimethylbenz[a]anthracene => (1aalpha,2beta,3alpha,11calpha)-1a,2,3,11c-Tetrahydro-6,11-dimethylbenzo[6,7]phenanthro[3,4-b]oxirene-2,3-diol. trans-3,4-Dihydro-3,4-dihydroxy-7,12-dimethylbenz[a]anthracene + Oxygen + NADPH + H+ <=> (1aalpha,2beta,3alpha,11calpha)-1a,2,3,11c-Tetrahydro-6,11-dimethylbenzo[6,7]phenanthro[3,4-b]oxirene-2,3-diol + H2O + NADP+ (R09418, EC 1.14.14.1). Catalysed by cytochrome P450 family 1 subfamily A1: CYP1A1; cytochrome P450 family 1 subfamily B1: CYP1B1.
* 4-(N-Nitrosomethylamino)-1-(3-pyridyl)-1-butanone => 4-(Methylnitrosamino)-1-(3-pyridyl)-1-butanol. 4-(N-Nitrosomethylamino)-1-(3-pyridyl)-1-butanone + NADPH + H+ <=> 4-(Methylnitrosamino)-1-(3-pyridyl)-1-butanol + NADP+ (R09420, EC 1.1.1.146, 1.1.1.184). Catalysed by carbonyl reductase 1: 132229857, 132229858, 132229859; carbonyl reductase 3: 132229860; corticosteroid 11-beta-dehydrogenase isozyme 1: HSD11B1 (132220949), HSD11B1L (132235146).
* Links 4-(Methylnitrosamino)-1-(3-pyridyl)-1-butanol and 4-(Methylnitrosamino)-1-(3-pyridyl)-1-butanol glucuronide. 4-(Methylnitrosamino)-1-(3-pyridyl)-1-butanol + UDP-glucuronate <=> 4-(Methylnitrosamino)-1-(3-pyridyl)-1-butanol glucuronide + UDP (R09426, EC 2.4.1.17). Catalysed by glucuronosyltransferase: 132218348, 132218369, 132218379, 132218386, 132218402, 132218448, 132218478, 132218507, 132218514, 132238369, 132238370, UGT1A1.
* Links 4-(Methylnitrosamino)-1-(3-pyridyl)-1-butanol and NNAL-N-glucuronide. 4-(Methylnitrosamino)-1-(3-pyridyl)-1-butanol + UDP-glucuronate <=> NNAL-N-glucuronide + UDP (R09427, EC 2.4.1.17). Catalysed by glucuronosyltransferase: 132218348, 132218369, 132218379, 132218386, 132218402, 132218448, 132218478, 132218507, 132218514, 132238369, 132238370, UGT1A1.
* 4-(N-Nitrosomethylamino)-1-(3-pyridyl)-1-butanone => 4-[(Hydroxymethyl)nitrosoamino]-1-(3-pyridinyl)-1-butanone. 4-(N-Nitrosomethylamino)-1-(3-pyridyl)-1-butanone + Oxygen + NADPH + H+ <=> 4-[(Hydroxymethyl)nitrosoamino]-1-(3-pyridinyl)-1-butanone + H2O + NADP+ (R09421, EC 1.14.14.-). Catalysed by cytochrome P450 family 2 subfamily E1: CYP2E1.
* 4-(N-Nitrosomethylamino)-1-(3-pyridyl)-1-butanone => 4-Hydroxy-4-(methylnitrosoamino)-1-(3-pyridinyl)-1-butanone. 4-(N-Nitrosomethylamino)-1-(3-pyridyl)-1-butanone + Oxygen + NADPH + H+ <=> 4-Hydroxy-4-(methylnitrosoamino)-1-(3-pyridinyl)-1-butanone + H2O + NADP+ (R09423, EC 1.14.14.1). Catalysed by cytochrome P450 family 1 subfamily A1: CYP1A1.
* 7-Hydroxymethyl-12-methylbenz[a]anthracene => 7-Hydroxymethyl-12-methylbenz[a]anthracene sulfate. 7-Hydroxymethyl-12-methylbenz[a]anthracene + 3'-Phosphoadenylyl sulfate <=> 7-Hydroxymethyl-12-methylbenz[a]anthracene sulfate + Adenosine 3',5'-bisphosphate (R09444, EC 2.8.2.14). Catalysed by bile-salt sulfotransferase: SULT2A1 (132216656).
* 7,12-Dimethylbenz[a]anthracene => 7,12-Dimethylbenz[a]anthracene 5,6-oxide. 7,12-Dimethylbenz[a]anthracene + Oxygen + NADPH + H+ <=> 7,12-Dimethylbenz[a]anthracene 5,6-oxide + H2O + NADP+ (R09442, EC 1.14.14.1). Catalysed by cytochrome P450 family 1 subfamily A1: CYP1A1; cytochrome P450 family 1 subfamily B1: CYP1B1.
* 7,12-Dimethylbenz[a]anthracene 5,6-oxide => trans-5,6-Dihydro-5,6-dihydroxy-7,12-dimethylbenz[a]anthracene. 7,12-Dimethylbenz[a]anthracene 5,6-oxide + H2O <=> trans-5,6-Dihydro-5,6-dihydroxy-7,12-dimethylbenz[a]anthracene (R09443, EC 3.3.2.9). Catalysed by microsomal epoxide hydrolase: EPHX1.
